Organism: Mesotoga prima MesG1.Ag.4.2. Proteins placed by automatic annotation (unreviewed entries).

Member: tRNA-guanosine(34) preQ1 transglycosylase (EC 2.4.2.29). Genes: tgt (Theba_0571, I2F2Y7)
  7-aminomethyl-7-carbaguanine + guanosine(34) in tRNA = 7-aminomethyl-7-carbaguanosine(34) in tRNA + guanine [RHEA:24104]
Member: S-adenosylmethionine:tRNA ribosyltransferase-isomerase (EC 2.4.99.17). Genes: queA (Theba_0789, I2F3K0)
  7-aminomethyl-7-carbaguanosine(34) in tRNA + S-adenosyl-L-methionine = epoxyqueuosine(34) in tRNA + adenine + L-methionine + 2 H(+) [RHEA:32155]
Member: epoxyqueuosine reductase (EC 1.17.99.6). Genes: Theba_0521 (I2F2U1)
  epoxyqueuosine(34) in tRNA + AH2 = queuosine(34) in tRNA + A + H2O [RHEA:32159]

Pathway: tRNA-queuosine biosynthesis (trna modification) in Mesotoga prima MesG1.Ag.4.2.
